Organism: Parahaliea maris. Proteins placed by automatic annotation (unreviewed entries).

Member: D-alanine--D-alanine ligase (EC 6.3.2.4). Genes: ddl (FV139_02185, A0A5C9A669)
  2 D-alanine + ATP = D-alanyl-D-alanine + ADP + phosphate + H(+) [RHEA:11224]
Member: UDP-N-acetylmuramate dehydrogenase (EC 1.3.1.98). Genes: murB (FV139_13705, A0A5C8ZZF2)
  UDP-N-acetyl-alpha-D-muramate + NADP(+) = UDP-N-acetyl-3-O-(1-carboxyvinyl)-alpha-D-glucosamine + NADPH + H(+) [RHEA:12248]
Member: UDP-N-acetylmuramoyl-L-alanine--D-glutamate ligase (EC 6.3.2.9). Genes: murD (FV139_02205, A0A5C9AAK0)
  UDP-N-acetyl-alpha-D-muramoyl-L-alanine + D-glutamate + ATP = UDP-N-acetyl-alpha-D-muramoyl-L-alanyl-D-glutamate + ADP + phosphate + H(+) [RHEA:16429]
Member: UDP-N-acetylglucosamine 1-carboxyvinyltransferase (EC 2.5.1.7). Genes: murA (FV139_02335, A0A5C9A8J1)
  phosphoenolpyruvate + UDP-N-acetyl-alpha-D-glucosamine = UDP-N-acetyl-3-O-(1-carboxyvinyl)-alpha-D-glucosamine + phosphate [RHEA:18681]
Member: UDP-N-acetylmuramate--L-alanine ligase (EC 6.3.2.8). Genes: murC (FV139_02190, A0A5C9A875)
  UDP-N-acetyl-alpha-D-muramate + L-alanine + ATP = UDP-N-acetyl-alpha-D-muramoyl-L-alanine + ADP + phosphate + H(+) [RHEA:23372]
Member: UDP-N-acetylmuramoyl-L-alanyl-D-glutamate--2,6-diaminopimelate ligase (EC 6.3.2.13). Genes: murE (FV139_02220, A0A5C9AB51)
  UDP-N-acetyl-alpha-D-muramoyl-L-alanyl-D-glutamate + meso-2,6-diaminopimelate + ATP = UDP-N-acetyl-alpha-D-muramoyl-L-alanyl-gamma-D-glutamyl-meso-2,6-diaminopimelate + ADP + phosphate + H(+) [RHEA:23676]
Member: peptidoglycan glycosyltransferase (EC 2.4.99.28). Genes: mrcB (FV139_20700, A0A5C8ZK60), FV139_09835 (A0A5C8ZZK5), ftsW (FV139_02200, A0A5C9A7X5), rodA (FV139_03695, A0A5C9A940)
  [GlcNAc-(1->4)-Mur2Ac(oyl-L-Ala-gamma-D-Glu-L-Lys-D-Ala-D-Ala)](n)-di-trans,octa-cis-undecaprenyl diphosphate + beta-D-GlcNAc-(1->4)-Mur2Ac(oyl-L-Ala-gamma-D-Glu-L-Lys-D-Ala-D-Ala)-di-trans,octa-cis-undecaprenyl diphosphate = [GlcNAc-(1->4)-Mur2Ac(oyl-L-Ala-gamma-D-Glu-L-Lys-D-Ala-D-Ala)](n+1)-di-trans,octa-cis-undecaprenyl diphosphate + di-trans,octa-cis-undecaprenyl diphosphate + H(+) [RHEA:23708]
Member: UDP-N-acetylmuramoyl-tripeptide--D-alanyl-D-alanine ligase (EC 6.3.2.10). Genes: murF (FV139_02215, A0A5C9A5Y0)
  D-alanyl-D-alanine + UDP-N-acetyl-alpha-D-muramoyl-L-alanyl-gamma-D-glutamyl-meso-2,6-diaminopimelate + ATP = UDP-N-acetyl-alpha-D-muramoyl-L-alanyl-gamma-D-glutamyl-meso-2,6-diaminopimeloyl-D-alanyl-D-alanine + ADP + phosphate + H(+) [RHEA:28374]
Member: phospho-N-acetylmuramoyl-pentapeptide-transferase (EC 2.7.8.13). Genes: mraY (FV139_02210, A0A5C9A8G0)
  UDP-N-acetyl-alpha-D-muramoyl-L-alanyl-gamma-D-glutamyl-meso-2,6-diaminopimeloyl-D-alanyl-D-alanine + di-trans,octa-cis-undecaprenyl phosphate = di-trans,octa-cis-undecaprenyl diphospho-N-acetyl-alpha-D-muramoyl-L-alanyl-D-glutamyl-meso-2,6-diaminopimeloyl-D-alanyl-D-alanine + UMP [RHEA:28386]
Member: undecaprenyldiphospho-muramoylpentapeptide beta-N-acetylglucosaminyltransferase (EC 2.4.1.227). Genes: murG (FV139_02195, A0A5C9A9K3)
  di-trans,octa-cis-undecaprenyl diphospho-N-acetyl-alpha-D-muramoyl-L-alanyl-D-glutamyl-meso-2,6-diaminopimeloyl-D-alanyl-D-alanine + UDP-N-acetyl-alpha-D-glucosamine = di-trans,octa-cis-undecaprenyl diphospho-[N-acetyl-alpha-D-glucosaminyl-(1->4)]-N-acetyl-alpha-D-muramoyl-L-alanyl-D-glutamyl-meso-2,6-diaminopimeloyl-D-alanyl-D-alanine + UDP + H(+) [RHEA:31227]
Other members. Genes: murJ (FV139_16620, A0A5C8ZSM2), FV139_05400 (A0A5C9A5L9), FV139_05390 (A0A5C9A5Q6), mrdA (FV139_03700, A0A5C9A6K3), ftsI (FV139_02225, A0A5C9A8G7), FV139_03680 (A0A5C9A8W9)

Pathway: peptidoglycan biosynthesis (cell wall biogenesis) in Parahaliea maris.
